DTMP biosynthesis via salvage pathway in Paracoccus homiensis

Class: Pyrimidine metabolism. Proteins placed by automatic annotation (unreviewed entries).

Sub-pathway: dTMP from thymine
Step 1 of 2: thymidine phosphorylase (EC 2.4.2.4); pyrimidine-nucleoside phosphorylase (EC 2.4.2.2). Genes: deoA (SAMN04489858_1269, A0A1I0JG08)
  thymidine + phosphate = 2-deoxy-alpha-D-ribose 1-phosphate + thymine [RHEA:16037]
